# Biosynthesis of various alkaloids - Niveispirillum cyanobacteriorum
KEGG pathway ncb00996
Organism: Niveispirillum cyanobacteriorum (Prokaryotes > Bacteria > Alphaproteobacteria > Niveispirillum)
Genes are placed on KEGG's reference pathway by orthology. The organism may not use every step.
Class: Metabolism > Biosynthesis of other secondary metabolites

Reactions:
* Feruloyl-CoA => 4-Hydroxy-3-methoxyphenyl-beta-hydroxypropanoyl-CoA. Feruloyl-CoA + H2O <=> 4-Hydroxy-3-methoxyphenyl-beta-hydroxypropanoyl-CoA (R05772, EC 4.1.2.61). Catalysed by feruloyl-CoA hydratase/lyase: C0V82_17725.
* 4-Hydroxy-3-methoxyphenyl-beta-hydroxypropanoyl-CoA <=> 4-Hydroxy-3-methoxy-benzaldehyde + Acetyl-CoA (R05773, EC 4.1.2.61). Catalysed by feruloyl-CoA hydratase/lyase: C0V82_17725.
